Organism: Poritiphilus flavus. Proteins placed by automatic annotation (unreviewed entries).

Member: phosphatidylglycerol--prolipoprotein diacylglyceryl transferase (EC 2.5.1.145). Genes: lgt (GTQ38_03690, A0A6L9E9C5)
  L-cysteinyl-[prolipoprotein] + a 1,2-diacyl-sn-glycero-3-phospho-(1'-sn-glycerol) = an S-1,2-diacyl-sn-glyceryl-L-cysteinyl-[prolipoprotein] + sn-glycerol 1-phosphate + H(+) [RHEA:56712]

Pathway: lipoprotein biosynthesis (diacylglyceryl transfer) (protein modification) in Poritiphilus flavus.
